3-phenylpropanoate degradation in Pandoraea terrae

Class: Aromatic compound metabolism. Proteins placed by automatic annotation (unreviewed entries).

Member: 3-carboxyethylcatechol 2,3-dioxygenase (EC 1.13.11.16). Genes: mhpB (PTE30175_03094, A0A5E4WAW4)
  3-(2,3-dihydroxyphenyl)propanoate + O2 = (2Z,4E)-2-hydroxy-6-oxonona-2,4-dienedioate + H(+) [RHEA:23840]
  (2E)-3-(2,3-dihydroxyphenyl)prop-2-enoate + O2 = (2Z,4E,7E)-2-hydroxy-6-oxonona-2,4,7-trienedioate + H(+) [RHEA:25054]
Member: 3-(3-hydroxy-phenyl)propanoic acid hydroxylase (EC 1.14.13.127). Genes: mhpA (PTE30175_03095, A0A5E4WAX6)
  (2E)-3-(3-hydroxyphenyl)prop-2-enoate + NADH + O2 + H(+) = (2E)-3-(2,3-dihydroxyphenyl)prop-2-enoate + NAD(+) + H2O [RHEA:27846]
  3-(3-hydroxyphenyl)propanoate + NADH + O2 + H(+) = 3-(2,3-dihydroxyphenyl)propanoate + NAD(+) + H2O [RHEA:24785]
Member: 2-hydroxy-6-oxonona-2,4-dienedioate hydrolase (EC 3.7.1.14). Genes: mhpC (PTE30175_03091, A0A5E4WAC3)
  (2Z,4E)-2-hydroxy-6-oxonona-2,4-dienedioate + H2O = (2Z)-2-hydroxypenta-2,4-dienoate + succinate + H(+) [RHEA:34187]
  (2Z,4E,7E)-2-hydroxy-6-oxonona-2,4,7-trienedioate + H2O = (2Z)-2-hydroxypenta-2,4-dienoate + fumarate + H(+) [RHEA:34191]
